Organism: Brassica oleracea var. oleracea
Source: Boleracea_oleraceaCyc enzyme list, placed on PMN pathways by enzyme name (computationally predicted pathway/genome database)

Reaction steps:
1. S-adenosyl-L-methionine + (indol-3-yl)acetate => methyl (indol-3-yl)acetate + S-adenosyl-L-homocysteine (EC 2.1.1.278)
   enzyme: indole-3-acetate carboxyl methyltransferase, encoded by Bo9g120300
   follows step 2
2. methyl (indol-3-yl)acetate + H2O => H+ + (indol-3-yl)acetate + methanol (EC 3.1.1.1)
   no enzyme is linked to this step in the database

Genes (1): Bo9g120300

Pathway name: methyl indole-3-acetate interconversion

Identifier: PWY-6303
Synonyms: MeIAA interconversion; Methyl IAA biosynthesis
Pathway class: Auxin Biosynthesis; Metabolite Interconversion
Linked pathways: (indol-3-yl)acetate -> indole-3-acetate biosynthesis II
Evidence in the reference record: experimental
References: PMID 16169896, 18467465

Summary (from the reference record of this pathway):
Indole-3-acetic acid (IAA) is an abundant form of the potent phytohormone auxin. It affects many aspects of plant growth and development and also participates in responses to biotic and abiotic stimuli [PMID 15749753, 18541211]. IAA can be conjugated to a number of small molecules, including sugars and amino acids and it can be modified with additional functional groups, including a methyl group. All of these additions, including methylation, can affect the biological activity and biochemical properties of this important hormone [PMID 15749753]. The biological relevance of methyl IAA (MeIAA) is still under investigation. The addition of a methyl group to IAA converts it from an acid to a nonpolar compound and should enable it to cross membranes more easily. [PMID 18467465]. Some experiments suggest that MeIAA is an inactive form of IAA [PMID 18467465]. On the other hand, several studies have shown that the exogenous application of MeIAA can cause auxin-like phenotypic changes in plants, and, in some cases, the phenotypes are even stronger than when IAA is applied directly [PMID 16169896, 17926040]. Therefore, if MeIAA is inactive, this suggests that plants must have adequate levels of MeIAA methylesterase activity to convert exogenously applied MeIAA to IAA. Endogenous MeIAA, like methyl salicylate [PMID 17916738], may be a transport form of the hormone that is moved from its site of production to a site of auxin activity and then transformed into active IAA by methylesterases [PMID 18467465]. MeIAA is difficult to detect in plants [PMID 16169896, 18467465], and this compound only accumulates at very low levels in Arabidopsis [PMID 18367217] however it has been observed in a number of plant species (catalogued in KNApSAcK). In addition, the phenotypic effects caused by changes the levels of IAMT or MES activity in plants argue that this pathway is important for normal plant growth and development [PMID 16169896, 18467465]. Additional work will be needed to clarify the biological role of MeIAA and to identify the taxonomic distribution of this pathway that can reversibly methylate an important regulator of plant growth, development, and environmental response. Please note: Neither MeIAA nor MeIAA methylesterase activity have been experimentally verified in Populus trichocarpa or Picea glauca even though both have active IAA methyltransferases [PMID 17499822, 19369216]. However, it seems likely that the back reaction occurs. Notably, Populus trichocarpa and other Picea species do have predicted proteins with high similarity to the MeIAA methylesterase from Arabidopsis.
